MapMan bin: Protein modification > protein folding
Species: Brassica napus
Database: MapMan bin assignment (PLAZA 5.0)
Identifier: 18.13
Parent bin: Protein modification
Child terms with annotated genes: Protein modification > protein folding > protein folding catalyst (Cyclophilin) (66); Protein modification > protein folding > protein folding catalyst (FKBP) (58); Protein modification > protein folding > nascent polypeptide chaperone (TF) (4); Protein modification > protein folding > peptidyl-prolyl isomerase (Parvulin) (14)

Protein modification > protein folding > protein folding catalyst (Cyclophilin) (66):
A01p03580, A01p03660, A01p05130, A01p05950, A01p33860, A01p34060, A03p05820, A03p12070, A04p00090, A04p00740, A04p23490, A04p29550, A05p07420, A05p09680, A05p15510, A05p33890, A05p44530, A06p21820, A06p32890, A06p48920, A07p05010, A08p16430, A08p24040, A09p11040, A09p42090,
A09p48880, A09p49060, A09p54120, A10p15550, C01p03870, C01p03930, C01p05610, C01p06560, C01p43450, C03p06770, C03p06940, C03p14170, C03p15460, C03p59580, C03p69060, C03p77270, C03p85260, C04p08890, C04p12020, C04p20810, C04p29880, C04p30860, C04p59820, C04p59830, C04p59860,
C04p59870, C04p59890, C04p59900, C04p66830, C05p51600, C05p60360, C07p08000, C07p63610, C08p31230, C08p31390, C08p37000, C08p53950, C09p13050, C09p47230, C09p50800, C09p75120

Protein modification > protein folding > protein folding catalyst (FKBP) (58):
C04p49420, C02p56670, C07p46760, C01p20860, C03p74270, A01p16640, C05p19360, C02p06120, C03p54500, C03p54550, C07p39260, A06p16800, A09p45140, C09p28030, A04p32840, A04p05770, A03p48650, C06p21810, A02p37570, C07p54210, A04p15200, A08p14510, C08p43510, A02p01900, A07p29740,
A03p44140, C05p58020, A06p31020, A06p39080, C06p33920, A04p01650, C03p43370, C02p63310, C03p61940, A09p48530, C04p32200, A03p44130, C03p50660, C07p39270, C04p38550, C09p09750, A06p39070, C08p27330, A07p21930, C01p00740, A09p08640, C03p82350, C09p32710, C03p54520, A09p21870,
A03p35700, C07p00310, A03p55920, A09p60070, C08p30830, A05p38990, C04p70550, A01p00600

Protein modification > protein folding > nascent polypeptide chaperone (TF) (4):
- A10p12490
- C02p16310
- C09p45760
- A02p09780

Protein modification > protein folding > peptidyl-prolyl isomerase (Parvulin) (14):
A06p33380, C03p72380, A07p02600, C07p04900, C03p11040, C06p13450, A08p27370, C05p24490, C03p58940, A02p05510, C07p19400, BNapus_Darmor_BZH_scaffold_38p02550, A03p09460, A09p39930
